L-histidine biosynthesis in Nocardioides seonyuensis

Class: Amino-acid biosynthesis. Proteins placed by automatic annotation (unreviewed entries).

Sub-pathway: L-histidine from 5-phospho-alpha-D-ribose 1-diphosphate
Step 1 of 9: ATP phosphoribosyltransferase (EC 2.4.2.17). Genes: hisG (EXE58_17085, A0A4V1BMN4)
  1-(5-phospho-beta-D-ribosyl)-ATP + diphosphate = 5-phospho-alpha-D-ribose 1-diphosphate + ATP [RHEA:18473]
Step 2 of 9: phosphoribosyl-ATP diphosphatase (EC 3.6.1.31). Genes: hisE (EXE58_17080, A0A4P7ILI9)
  1-(5-phospho-beta-D-ribosyl)-ATP + H2O = 1-(5-phospho-beta-D-ribosyl)-5'-AMP + diphosphate + H(+) [RHEA:22828]
Step 3 of 9: phosphoribosyl-AMP cyclohydrolase (EC 3.5.4.19); phosphoribosyl-ATP diphosphatase (EC 3.6.1.31). Genes: hisI (EXE58_16275, A0A4P7IHI9)
  1-(5-phospho-beta-D-ribosyl)-5'-AMP + H2O = 1-(5-phospho-beta-D-ribosyl)-5-[(5-phospho-beta-D-ribosylamino)methylideneamino]imidazole-4-carboxamide [RHEA:20049]
  1-(5-phospho-beta-D-ribosyl)-ATP + H2O = 1-(5-phospho-beta-D-ribosyl)-5'-AMP + diphosphate + H(+) [RHEA:22828]
Step 4 of 9: 1-(5-phosphoribosyl)-5-[(5-phosphoribosylamino)methylideneamino]imidazole-4-carboxamide isomerase (EC 5.3.1.16). Genes: priA (EXE58_19130, A0A4P7IKG1)
  1-(5-phospho-beta-D-ribosyl)-5-[(5-phospho-beta-D-ribosylamino)methylideneamino]imidazole-4-carboxamide = 5-[(5-phospho-1-deoxy-D-ribulos-1-ylimino)methylamino]-1-(5-phospho-beta-D-ribosyl)imidazole-4-carboxamide [RHEA:15469]
Step 5 of 9: imidazole glycerol-phosphate synthase (EC 4.3.2.10). Genes: hisF (EXE58_19125, A0A4P7IIS5)
  5-[(5-phospho-1-deoxy-D-ribulos-1-ylimino)methylamino]-1-(5-phospho-beta-D-ribosyl)imidazole-4-carboxamide + L-glutamine = D-erythro-1-(imidazol-4-yl)glycerol 3-phosphate + 5-amino-1-(5-phospho-beta-D-ribosyl)imidazole-4-carboxamide + L-glutamate + H(+) [RHEA:24793]
Step 5 of 9: imidazole glycerol-phosphate synthase (EC 4.3.2.10); glutaminase (EC 3.5.1.2). Genes: hisH (EXE58_19160, A0A4P7IIV7)
  5-[(5-phospho-1-deoxy-D-ribulos-1-ylimino)methylamino]-1-(5-phospho-beta-D-ribosyl)imidazole-4-carboxamide + L-glutamine = D-erythro-1-(imidazol-4-yl)glycerol 3-phosphate + 5-amino-1-(5-phospho-beta-D-ribosyl)imidazole-4-carboxamide + L-glutamate + H(+) [RHEA:24793]
  L-glutamine + H2O = L-glutamate + NH4(+) [RHEA:15889]
Step 6 of 9: imidazoleglycerol-phosphate dehydratase (EC 4.2.1.19). Genes: hisB (EXE58_19165, A0A4P7ILC8)
  D-erythro-1-(imidazol-4-yl)glycerol 3-phosphate = 3-(imidazol-4-yl)-2-oxopropyl phosphate + H2O [RHEA:11040]
Step 7 of 9: histidinol-phosphate transaminase (EC 2.6.1.9). Genes: hisC (EXE58_19170, A0A4P7IIY6)
  L-histidinol phosphate + 2-oxoglutarate = 3-(imidazol-4-yl)-2-oxopropyl phosphate + L-glutamate [RHEA:23744]
Step 9 of 9: histidinol dehydrogenase (EC 1.1.1.23). Genes: hisD (EXE58_19175, A0A4V1BMW0)
  L-histidinol + 2 NAD(+) + H2O = L-histidine + 2 NADH + 3 H(+) [RHEA:20641]
